Organism: Commensalibacter intestini. Proteins placed by automatic annotation (unreviewed entries).

Sub-pathway: deamido-NAD(+) from nicotinate D-ribonucleotide
Step 1 of 1: nicotinate-nucleotide adenylyltransferase (EC 2.7.7.18). Genes: nadD (HK18_03510, A0A251ZST9)
  nicotinate beta-D-ribonucleotide + ATP + H(+) = deamido-NAD(+) + diphosphate [RHEA:22860]

Sub-pathway: NAD(+) from deamido-NAD(+) (L-Gln route)
Step 1 of 1: NAD(+) synthase (glutamine-hydrolyzing) (EC 6.3.5.1). Genes: nadE (HK18_03360, A0A251ZSR9)
  deamido-NAD(+) + L-glutamine + ATP + H2O = L-glutamate + AMP + diphosphate + NAD(+) + H(+) [RHEA:24384]

Pathway: NAD(+) biosynthesis (cofactor biosynthesis) in Commensalibacter intestini.
